Purine metabolism - Actinokineospora sp. UTMC 2448
KEGG pathway actu00230
Organism: Actinokineospora sp. UTMC 2448 (Prokaryotes > Bacteria > Actinomycetota > Actinokineospora)
Derived from the reference map by orthology, which does not show that the pathway is active here.
Class: Metabolism > Nucleotide metabolism

De novo purine biosynthesis, PRPP + glutamine => IMP (module M00048, complete in this genome):
1) 5-Phospho-alpha-D-ribose 1-diphosphate + L-Glutamine => 5-Phosphoribosylamine. 5-Phosphoribosylamine + Diphosphate + L-Glutamate <=> L-Glutamine + 5-Phospho-alpha-D-ribose 1-diphosphate + H2O (R01072, EC 2.4.2.14). Catalysed by amidophosphoribosyltransferase: purF (Actkin_06262).
2) 5-Phosphoribosylamine => 5'-Phosphoribosylglycinamide. ATP + 5-Phosphoribosylamine + Glycine <=> ADP + Orthophosphate + 5'-Phosphoribosylglycinamide (R04144, EC 6.3.4.13). Catalysed by phosphoribosylamine---glycine ligase: purD (Actkin_06370).
3) 5'-Phosphoribosylglycinamide => 5'-Phosphoribosyl-N-formylglycinamide. 10-Formyltetrahydrofolate + 5'-Phosphoribosylglycinamide <=> Tetrahydrofolate + 5'-Phosphoribosyl-N-formylglycinamide (R04325, EC 2.1.2.2). Catalysed by phosphoribosylglycinamide formyltransferase 1: purN (Actkin_05822).
4) 5'-Phosphoribosyl-N-formylglycinamide => 2-(Formamido)-N1-(5'-phosphoribosyl)acetamidine. ATP + 5'-Phosphoribosyl-N-formylglycinamide + L-Glutamine + H2O <=> ADP + Orthophosphate + 2-(Formamido)-N1-(5'-phosphoribosyl)acetamidine + L-Glutamate (R04463, EC 6.3.5.3). Catalysed by phosphoribosylformylglycinamidine synthase subunit PurS: Actkin_06351; phosphoribosylformylglycinamidine synthase subunit PurQ / glutaminase: purQ (Actkin_06350); phosphoribosylformylglycinamidine synthase subunit PurL: purL (Actkin_06349).
5) 2-(Formamido)-N1-(5'-phosphoribosyl)acetamidine => Aminoimidazole ribotide. ATP + 2-(Formamido)-N1-(5'-phosphoribosyl)acetamidine <=> ADP + Orthophosphate + Aminoimidazole ribotide (R04208, EC 6.3.3.1). Catalysed by phosphoribosylformylglycinamidine cyclo-ligase: purM (Actkin_06261).
6) Aminoimidazole ribotide => 5-Carboxyamino-1-(5-phospho-D-ribosyl)imidazole. ATP + Aminoimidazole ribotide + HCO3- <=> ADP + Orthophosphate + 5-Carboxyamino-1-(5-phospho-D-ribosyl)imidazole (R07404, EC 6.3.4.18). Catalysed by 5-(carboxyamino)imidazole ribonucleotide synthase: purK (Actkin_05554).
7) 5-Carboxyamino-1-(5-phospho-D-ribosyl)imidazole <=> 1-(5-Phospho-D-ribosyl)-5-amino-4-imidazolecarboxylate (R07405, EC 5.4.99.18). Catalysed by 5-(carboxyamino)imidazole ribonucleotide mutase: purE (Actkin_05553).
8) 1-(5-Phospho-D-ribosyl)-5-amino-4-imidazolecarboxylate <=> 1-(5'-Phosphoribosyl)-5-amino-4-(N-succinocarboxamide)-imidazole. ATP + 1-(5-Phospho-D-ribosyl)-5-amino-4-imidazolecarboxylate + L-Aspartate <=> ADP + Orthophosphate + 1-(5'-Phosphoribosyl)-5-amino-4-(N-succinocarboxamide)-imidazole (R04591, EC 6.3.2.6). Catalysed by phosphoribosylaminoimidazole-succinocarboxamide synthase: purC (Actkin_06390).
9) 1-(5'-Phosphoribosyl)-5-amino-4-(N-succinocarboxamide)-imidazole <=> 1-(5'-Phosphoribosyl)-5-amino-4-imidazolecarboxamide. 1-(5'-Phosphoribosyl)-5-amino-4-(N-succinocarboxamide)-imidazole <=> Fumarate + 1-(5'-Phosphoribosyl)-5-amino-4-imidazolecarboxamide (R04559, EC 4.3.2.2). Catalysed by adenylosuccinate lyase: purB (Actkin_06331).
10) 1-(5'-Phosphoribosyl)-5-amino-4-imidazolecarboxamide => 1-(5'-Phosphoribosyl)-5-formamido-4-imidazolecarboxamide. 10-Formyltetrahydrofolate + 1-(5'-Phosphoribosyl)-5-amino-4-imidazolecarboxamide <=> Tetrahydrofolate + 1-(5'-Phosphoribosyl)-5-formamido-4-imidazolecarboxamide (R04560, EC 2.1.2.3). Catalysed by phosphoribosylaminoimidazolecarboxamide formyltransferase / IMP cyclohydrolase: purH (Actkin_05821).
11) 1-(5'-Phosphoribosyl)-5-formamido-4-imidazolecarboxamide <=> IMP. IMP + H2O <=> 1-(5'-Phosphoribosyl)-5-formamido-4-imidazolecarboxamide (R01127, EC 3.5.4.10). Catalysed by phosphoribosylaminoimidazolecarboxamide formyltransferase / IMP cyclohydrolase: purH.

Guanine ribonucleotide biosynthesis, IMP => GDP,GTP (module M00050, complete in this genome):
1) IMP => Xanthosine 5'-phosphate. IMP + NAD+ + H2O <=> Xanthosine 5'-phosphate + NADH + H+ (R01130, EC 1.1.1.205). Catalysed by IMP dehydrogenase: Actkin_05853, guaB_3 (Actkin_05854).
2) Xanthosine 5'-phosphate => GMP. ATP + Xanthosine 5'-phosphate + Ammonia <=> AMP + Diphosphate + GMP (R01230, EC 6.3.5.2). Catalysed by GMP synthase (glutamine-hydrolysing): guaA_2 (Actkin_05844). Alternatively: ATP + Xanthosine 5'-phosphate + L-Glutamine + H2O <=> AMP + Diphosphate + GMP + L-Glutamate (R01231, EC 6.3.5.2). Catalysed by GMP synthase (glutamine-hydrolysing): guaA_2.
3) GMP <=> GDP. ATP + GMP <=> ADP + GDP (R00332, EC 2.7.4.8). Catalysed by guanylate kinase: gmk (Actkin_02029).
4) GDP <=> GTP. ATP + GDP <=> ADP + GTP (R00330, EC 2.7.4.6). Catalysed by nucleoside-diphosphate kinase: ndkA (Actkin_01372).

Adenine ribonucleotide biosynthesis, IMP => ADP,ATP (module M00049, complete in this genome):
1) IMP => N6-(1,2-Dicarboxyethyl)-AMP. GTP + IMP + L-Aspartate <=> GDP + Orthophosphate + N6-(1,2-Dicarboxyethyl)-AMP (R01135, EC 6.3.4.4). Catalysed by adenylosuccinate synthase: purA (Actkin_06372).
2) N6-(1,2-Dicarboxyethyl)-AMP => AMP. N6-(1,2-Dicarboxyethyl)-AMP <=> Fumarate + AMP (R01083, EC 4.3.2.2). Catalysed by adenylosuccinate lyase: purB.
3) AMP <=> ADP. ATP + AMP <=> 2 ADP (R00127, EC 2.7.4.3). Catalysed by adenylate kinase: adk (Actkin_05914).
4) ADP <=> ATP. ATP + NDP <=> ADP + Nucleoside triphosphate (R00331, EC 2.7.4.6). Catalysed by nucleoside-diphosphate kinase: ndkA.

Purine degradation, xanthine => urea (module M00546, partly present):
1) Xanthine => Urate. Reaction R02103 or R02107. No gene is listed for this step.
2) Urate => 5-Hydroxyisourate. Urate + Oxygen + H2O <=> 5-Hydroxyisourate + Hydrogen peroxide (R02106, EC 1.7.3.3). Catalysed by urate oxidase: uox (Actkin_01818).
3) 5-Hydroxyisourate => 5-Hydroxy-2-oxo-4-ureido-2,5-dihydro-1H-imidazole-5-carboxylate. 5-Hydroxyisourate + H2O <=> 5-Hydroxy-2-oxo-4-ureido-2,5-dihydro-1H-imidazole-5-carboxylate (R06601, EC 3.5.2.17). Catalysed by 5-hydroxyisourate hydrolase: hiuH (Actkin_01817).
4) 5-Hydroxy-2-oxo-4-ureido-2,5-dihydro-1H-imidazole-5-carboxylate => (S)-Allantoin. 5-Hydroxy-2-oxo-4-ureido-2,5-dihydro-1H-imidazole-5-carboxylate <=> (S)-Allantoin + CO2 (R06604, EC 4.1.1.97). Catalysed by 2-oxo-4-hydroxy-4-carboxy-5-ureidoimidazoline decarboxylase: uao (Actkin_01816).
5) (S)-Allantoin <=> Allantoate. (S)-Allantoin + H2O <=> Allantoate (R02425, EC 3.5.2.5). Catalysed by allantoinase: allB (Actkin_04900).
6) Allantoate <=> Urea. Allantoate + H2O <=> (S)-Ureidoglycolate + Urea (R02422, EC 3.5.3.4). Catalysed by allantoicase: Actkin_04899.

Deoxyribonucleotide biosynthesis, ADP/GDP/CDP/UDP => dATP/dGTP/dCTP/dUTP (module M00053, partly present):
1) ADP => dADP. dADP + Thioredoxin disulfide + H2O <=> Thioredoxin + ADP (R02017, EC 1.17.4.1). Catalysed by ribonucleoside-diphosphate reductase alpha chain: nrdJ (Actkin_01646).
2) dADP <=> dATP. ATP + dADP <=> ADP + dATP (R01137, EC 2.7.4.6). Catalysed by nucleoside-diphosphate kinase: ndkA.
3) New starting compound: GDP => dGDP. dGDP + Thioredoxin disulfide + H2O <=> GDP + Thioredoxin (R02019, EC 1.17.4.1). Catalysed by ribonucleoside-diphosphate reductase alpha chain: nrdJ.
4) dGDP <=> dGTP. ATP + dGDP <=> ADP + dGTP (R01857, EC 2.7.4.6). Catalysed by nucleoside-diphosphate kinase: ndkA.
5) New starting compound: CDP => dCDP. dCDP + Thioredoxin disulfide + H2O <=> Thioredoxin + CDP (R02024, EC 1.17.4.1). Catalysed by ribonucleoside-diphosphate reductase alpha chain: nrdJ.
6) dCDP => dCTP. ATP + dCDP <=> ADP + dCTP (R02326, EC 2.7.4.6). Catalysed by nucleoside-diphosphate kinase: ndkA.
7) New starting compound: UDP => dUDP. dUDP + Thioredoxin disulfide + H2O <=> Thioredoxin + UDP (R02018, EC 1.17.4.1). Catalysed by ribonucleoside-diphosphate reductase alpha chain: nrdJ.
8) dUDP => dUTP. ATP + dUDP <=> ADP + dUTP (R02331, EC 2.7.4.6). Catalysed by nucleoside-diphosphate kinase: ndkA.

Adenine ribonucleotide degradation, AMP => Urate (module M00958, partly present):
1) AMP => IMP. Reaction R00181. No gene is listed for this step.
2) IMP => Inosine. IMP + H2O <=> Inosine + Orthophosphate (R01126, EC 3.1.3.5). Catalysed by 5'-nucleotidase: nagD (Actkin_00489); 5'/3'-nucleotidase: surE (Actkin_03829).
3) From the substrate of step 1: AMP => Adenosine. AMP + H2O <=> Adenosine + Orthophosphate (R00183, EC 3.1.3.5). Catalysed by 5'-nucleotidase: nagD; 5'/3'-nucleotidase: surE.
4) Adenosine => Inosine. Adenosine + H2O <=> Inosine + Ammonia (R01560, EC 3.5.4.4). Catalysed by adenosine deaminase: Actkin_03120, Actkin_05705; purine-nucleoside/S-methyl-5'-thioadenosine phosphorylase / adenosine deaminase: yfiH (Actkin_04691).
5) Inosine <=> Hypoxanthine. Inosine + Orthophosphate <=> Hypoxanthine + alpha-D-Ribose 1-phosphate (R01863, EC 2.4.2.1). Catalysed by purine-nucleoside phosphorylase: punA (Actkin_05662); purine-nucleoside/S-methyl-5'-thioadenosine phosphorylase / adenosine deaminase: yfiH.
6) Hypoxanthine => Xanthine. Reaction R01768 or R01769. No gene is listed for this step.
7) Xanthine => Urate. Reaction R02103 or R02107. No gene is listed for this step.

Guanine ribonucleotide degradation, GMP => Urate (module M00959, partly present):
1) GMP => Guanosine. GMP + H2O <=> Guanosine + Orthophosphate (R01227, EC 3.1.3.5). Catalysed by 5'-nucleotidase: nagD; 5'/3'-nucleotidase: surE.
2) Guanosine <=> Guanine. Guanosine + Orthophosphate <=> Guanine + alpha-D-Ribose 1-phosphate (R02147, EC 2.4.2.1). Catalysed by purine-nucleoside phosphorylase: punA; purine-nucleoside/S-methyl-5'-thioadenosine phosphorylase / adenosine deaminase: yfiH.
3) Guanine => Xanthine. Reaction R01676. No gene is listed for this step.
4) Xanthine => Urate. Reaction R02103 or R02107. No gene is listed for this step.

Further reactions:
* D-Ribose 5-phosphate => 5-Phospho-alpha-D-ribose 1-diphosphate. ATP + D-Ribose 5-phosphate <=> AMP + 5-Phospho-alpha-D-ribose 1-diphosphate (R01049, EC 2.7.6.1). Catalysed by ribose-phosphate pyrophosphokinase: prs (Actkin_00660).
* 1-(5'-Phosphoribosyl)-5-amino-4-imidazolecarboxamide <=> 5-Amino-4-imidazolecarboxyamide. 1-(5'-Phosphoribosyl)-5-amino-4-imidazolecarboxamide + Diphosphate <=> 5-Amino-4-imidazolecarboxyamide + 5-Phospho-alpha-D-ribose 1-diphosphate (R04378, EC 2.4.2.7). Catalysed by adenine phosphoribosyltransferase: apt (Actkin_01976).
* Hypoxanthine => IMP. IMP + Diphosphate <=> Hypoxanthine + 5-Phospho-alpha-D-ribose 1-diphosphate (R01132, EC 2.4.2.8). Catalysed by hypoxanthine phosphoribosyltransferase: hpt (Actkin_00330).
* Adenine <=> Deoxyadenosine. Deoxyadenosine + Orthophosphate <=> Adenine + 2-Deoxy-D-ribose 1-phosphate (R02557, EC 2.4.2.1). Catalysed by purine-nucleoside phosphorylase: punA.
* dAMP <=> dADP. ATP + dAMP <=> ADP + dADP (R01547, EC 2.7.4.3). Catalysed by adenylate kinase: adk.
* dAMP <=> Deoxyadenosine. dAMP + H2O <=> Deoxyadenosine + Orthophosphate (R02088, EC 3.1.3.5). Catalysed by 5'-nucleotidase: nagD; 5'/3'-nucleotidase: surE.
* Deoxyadenosine => Deoxyinosine. Deoxyadenosine + H2O <=> Deoxyinosine + Ammonia (R02556, EC 3.5.4.4). Catalysed by adenosine deaminase: Actkin_03120, Actkin_05705.
* Deoxyinosine <=> Hypoxanthine. Deoxyinosine + Orthophosphate <=> Hypoxanthine + 2-Deoxy-D-ribose 1-phosphate (R02748, EC 2.4.2.1). Catalysed by purine-nucleoside phosphorylase: punA.
* AMP <=> Adenine. AMP + Diphosphate <=> Adenine + 5-Phospho-alpha-D-ribose 1-diphosphate (R00190, EC 2.4.2.7). Catalysed by adenine phosphoribosyltransferase: apt.
* Adenosine <=> AMP. ATP + Adenosine <=> ADP + AMP (R00185, EC 2.7.1.20). Catalysed by adenosine kinase: adoK_1 (Actkin_01559), adoK_2 (Actkin_05203).
* Adenosine <=> Adenine. Adenosine + Orthophosphate <=> Adenine + alpha-D-Ribose 1-phosphate (R01561, EC 2.4.2.1). Catalysed by purine-nucleoside phosphorylase: punA; purine-nucleoside/S-methyl-5'-thioadenosine phosphorylase / adenosine deaminase: yfiH.
* Xanthine => Xanthosine 5'-phosphate. Xanthosine 5'-phosphate + Diphosphate <=> Xanthine + 5-Phospho-alpha-D-ribose 1-diphosphate (R02142, EC 2.4.2.8). Catalysed by hypoxanthine phosphoribosyltransferase: hpt.
* Xanthosine 5'-phosphate => Xanthosine. Xanthosine 5'-phosphate + H2O <=> Xanthosine + Orthophosphate (R02719, EC 3.1.3.5). Catalysed by 5'-nucleotidase: nagD; 5'/3'-nucleotidase: surE.
* Xanthosine <=> Xanthine. Xanthosine + Orthophosphate <=> Xanthine + alpha-D-Ribose 1-phosphate (R02297, EC 2.4.2.1). Catalysed by purine-nucleoside phosphorylase: punA.
* ADP => P1,P4-Bis(5'-adenosyl)tetraphosphate. ADP + ATP <=> Orthophosphate + P1,P4-Bis(5'-adenosyl)tetraphosphate (R00126, EC 2.7.7.53). Catalysed by ATP adenylyltransferase: Actkin_01954.
* ATP => 3',5'-Cyclic AMP. ATP <=> 3',5'-Cyclic AMP + Diphosphate (R00089, EC 4.6.1.1). Catalysed by adenylate cyclase: Actkin_05091.
* GMP => IMP. IMP + Ammonia + NADP+ <=> GMP + NADPH + H+ (R01134, EC 1.7.1.7). Catalysed by GMP reductase: guaB_1 (Actkin_00736).
* Guanine => GMP. GMP + Diphosphate <=> Guanine + 5-Phospho-alpha-D-ribose 1-diphosphate (R01229, EC 2.4.2.8). Catalysed by hypoxanthine phosphoribosyltransferase: hpt.
* dGTP => dGMP. dGTP + H2O <=> dGMP + Diphosphate (R01855, EC 3.6.1.-). Catalysed by XTP/dITP diphosphohydrolase: rdgB (Actkin_01166).
* dGMP <=> Deoxyguanosine. dGMP + H2O <=> Deoxyguanosine + Orthophosphate (R01968, EC 3.1.3.5). Catalysed by 5'-nucleotidase: nagD; 5'/3'-nucleotidase: surE.
* dGMP <=> dGDP. ATP + dGMP <=> ADP + dGDP (R02090, EC 2.7.4.8). Catalysed by guanylate kinase: gmk.
* N6-Succino-2-amino-2'-deoxyadenylate => dZMP. N6-Succino-2-amino-2'-deoxyadenylate <=> dZMP + Fumarate (R12851, EC 4.3.2.2). Catalysed by adenylosuccinate lyase: purB.
* dZMP => dZDP. dZMP + ATP <=> dZDP + ADP (R12852, EC 2.7.4.8). Catalysed by guanylate kinase: gmk.
* dZDP => dZTP. dZDP + ATP <=> dZTP + ADP (R12853, EC 2.7.4.6). Catalysed by nucleoside-diphosphate kinase: ndkA.
* Deoxyguanosine <=> Guanine. Deoxyguanosine + Orthophosphate <=> Guanine + 2-Deoxy-D-ribose 1-phosphate (R01969, EC 2.4.2.1). Catalysed by purine-nucleoside phosphorylase: punA.
* dGTP => Deoxyguanosine. dGTP + H2O <=> Deoxyguanosine + Triphosphate (R01856, EC 3.1.5.1). Catalysed by dGTPase: dgt_1 (Actkin_01463), dgt_2 (Actkin_03848).
* GTP => Guanosine 3'-diphosphate 5'-triphosphate. ATP + GTP <=> AMP + Guanosine 3'-diphosphate 5'-triphosphate (R00429, EC 2.7.6.5). Catalysed by GTP diphosphokinase / guanosine-3',5'-bis(diphosphate) 3'-diphosphatase: relA (Actkin_01977).
* Guanosine 3'-diphosphate 5'-triphosphate <=> Guanosine 3',5'-bis(diphosphate). Guanosine 3'-diphosphate 5'-triphosphate + H2O <=> Guanosine 3',5'-bis(diphosphate) + Orthophosphate (R03409, EC 3.6.1.11, 3.6.1.40). Catalysed by exopolyphosphatase / guanosine-5'-triphosphate,3'-diphosphate pyrophosphatase: gppA_1 (Actkin_00683), gppA_2 (Actkin_02558), gppA_3 (Actkin_06089).
* Guanosine 3',5'-bis(diphosphate) <=> GDP. Guanosine 3',5'-bis(diphosphate) + H2O <=> GDP + Diphosphate (R00336, EC 3.1.7.2). Catalysed by GTP diphosphokinase / guanosine-3',5'-bis(diphosphate) 3'-diphosphatase: relA.
* GTP => 3',5'-Cyclic GMP. GTP <=> 3',5'-Cyclic GMP + Diphosphate (R00434, EC 4.6.1.1). Catalysed by adenylate cyclase: Actkin_05091.
* IDP <=> ITP. ATP + IDP <=> ADP + ITP (R00722, EC 2.7.4.6). Catalysed by nucleoside-diphosphate kinase: ndkA.
* ITP => IMP. ITP + H2O <=> IMP + Diphosphate (R00720, EC 3.6.1.66). Catalysed by XTP/dITP diphosphohydrolase: rdgB.
* XTP => Xanthosine 5'-phosphate. XTP + H2O <=> Xanthosine 5'-phosphate + Diphosphate (R02720, EC 3.6.1.66). Catalysed by XTP/dITP diphosphohydrolase: rdgB.
* dIDP <=> dITP. ATP + dIDP <=> ADP + dITP (R03530, EC 2.7.4.6). Catalysed by nucleoside-diphosphate kinase: ndkA.
* dITP => 2'-Deoxyinosine 5'-phosphate. dITP + H2O <=> 2'-Deoxyinosine 5'-phosphate + Diphosphate (R03531, EC 3.6.1.66). Catalysed by XTP/dITP diphosphohydrolase: rdgB.
* 3'-AMP => Adenosine. 3'-AMP + H2O <=> Adenosine + Orthophosphate (R01562, EC 3.1.3.6). Catalysed by 5'/3'-nucleotidase: surE.
* Guanosine 3'-phosphate => Guanosine. Guanosine 3'-phosphate + H2O <=> Guanosine + Orthophosphate (R02148, EC 3.1.3.6). Catalysed by 5'/3'-nucleotidase: surE.
* Sulfate => Adenylyl sulfate. ATP + Sulfate <=> Diphosphate + Adenylyl sulfate (R00529, EC 2.7.7.4). Catalysed by sulfate adenylyltransferase subunit 1: cysNC (Actkin_01428); sulfate adenylyltransferase subunit 2: cysD (Actkin_01429).
* Adenylyl sulfate => P1,P4-Bis(5'-adenosyl)tetraphosphate. Adenylyl sulfate + ATP <=> Sulfate + P1,P4-Bis(5'-adenosyl)tetraphosphate (R01618, EC 2.7.7.53). Catalysed by ATP adenylyltransferase: Actkin_01954.

Modules complete in this genome:
* De novo purine biosynthesis, PRPP + glutamine => IMP (M00048)
* Adenine ribonucleotide biosynthesis, IMP => ADP,ATP (M00049)
* Guanine ribonucleotide biosynthesis, IMP => GDP,GTP (M00050)
* PRPP biosynthesis, ribose-5P => PRPP (M00005)
